MapMan bin: Protein biosynthesis > ribosome biogenesis > large ribosomal subunit (LSU) > LSU proteome > component RPL10
Species: Selaginella moellendorffii
Database: MapMan bin assignment (PLAZA 5.0)
Identifier: 17.1.2.1.9
Parent bin: Protein biosynthesis > ribosome biogenesis > large ribosomal subunit (LSU) > LSU proteome

Genes assigned to this bin (2):
- SMO337G0102
- SMO367G0253
